Nitrotoluene degradation - Prevotella herbatica
KEGG pathway pher00633
Organism: Prevotella herbatica (Prokaryotes > Bacteria > Bacteroidota > Prevotella)
Derived from the reference map by orthology, which does not show that the pathway is active here.
Class: Metabolism > Xenobiotics biodegradation and metabolism

[Reactions]
* Trinitrotoluene => 4-Hydroxylamino-2,6-dinitrotoluene. Trinitrotoluene + 2 NADPH + 2 H+ <=> 4-Hydroxylamino-2,6-dinitrotoluene + 2 NADP+ + H2O (R08014, EC 1.-.-.-). Catalysed by N-ethylmaleimide reductase: prwr041_05470.
* Trinitrotoluene => 4-Hydroxylamino-2,6-dinitrotoluene. Trinitrotoluene + 2 NADH + 2 H+ <=> 4-Hydroxylamino-2,6-dinitrotoluene + 2 NAD+ + H2O (R08017, EC 1.-.-.-). Catalysed by N-ethylmaleimide reductase: prwr041_05470.
* Trinitrotoluene => 2-Hydroxylamino-4,6-dinitrotoluene. Trinitrotoluene + 2 NADH + 2 H+ <=> 2-Hydroxylamino-4,6-dinitrotoluene + 2 NAD+ + H2O (R08042, EC 1.-.-.-). Catalysed by N-ethylmaleimide reductase: prwr041_05470.
